490976 targets
Arabidopsis lyrata, PlantRegMap

Method: promoter scan with the factor's binding motif, no further support

Genes with the motif in their promoter (544):
485609 339295 912808 900654 934288 928170 889289 480926 894928 950966 907180 489184 480541 895540 929682 943307 494401 922472 895580 919375 913533 950175 948479 354950 479727
473448 491793 484854 935464 938231 932546 474045 947885 490470 930821 317700 944453 329987 471310 494385 329916 944565 933021 494374 950941 927835 930925 943378 924517 929280
489844 470930 488222 486135 950476 487051 358553 931437 931517 493136 493744 942596 890182 934323 921508 937382 916441 340556 483715 897457 485801 935722 495706 481754 915255
939018 947904 928561 479633 917268 493502 909043 481115 915059 474784 913408 489864 475246 347039 343314 472929 470171 936169 495549 899631 471717 898314 483908 943412 491921
486830 922461 911060 349537 941732 916985 487780 488506 946795 900807 356872 937015 345928 487387 933813 491275 907103 915977 338701 481736 471470 925294 474474 941784 473379
497533 911236 952318 483227 324152 923914 952485 335308 893776 485135 887903 919838 497552 896241 477968 488737 897023 928823 348875 342260 474377 931892 474560 931503 489661
943029 486462 891327 937999 336756 478175 932572 477486 928513 473645 899807 473428 317861 933903 480969 480310 909250 482005 933783 487056 351774 486477 312863 359610 488420
315176 901791 941879 919356 475327 946620 900998 320719 328581 931989 334747 893515 320802 903320 476122 492350 496584 495716 936462 928251 913035 482667 935736 930066 943395
905982 897649 934966 480409 335313 333042 896547 495683 946550 480113 474248 894888 490337 494092 329179 925420 951004 314252 946903 486117 478027 491169 943233 947836 483719
949565 940935 488168 921039 933034 909750 915427 322718 915023 948397 947683 470335 947246 920124 939949 909029 473889 925040 480585 945888 315311 495014 922132 475354 927703
471155 477656 920010 937406 897299 346283 492017 919955 484195 480586 906792 482126 358962 935463 930477 944041 473742 918590 951015 941238 896947 952051 925867 317726 925799
924881 485314 908335 898177 472693 933688 943533 911832 908555 316714 939040 323006 359775 918667 924804 943829 941740 486432 478696 477683 336483 939096 934744 326918 911600
948267 497417 470660 936303 907902 924258 333017 492204 313246 485645 919122 936615 355577 924684 495417 919768 485977 920751 319530 934322 478843 920749 920711 311617 950610
489838 482446 481696 328011 925685 951496 493792 911114 470433 945186 921750 888131 476319 484491 894728 911297 912233 888614 496329 359646 899926 484979 947562 929618 888419
907080 496029 344203 482410 933190 313998 484202 490401 902139 478695 494418 330428 473884 900133 484309 932826 488531 896926 927661 930544 934331 928793 477663 940635 482518
491378 493493 490973 313311 483081 343922 484318 488851 938258 928903 484543 920137 931413 496022 478215 478991 937697 923385 487706 941349 326708 945158 314259 941150 348185
316160 482419 482154 488653 933963 484658 330642 930584 479216 923226 497029 931944 492076 932010 480492 895446 483386 485400 338096 938234 931856 489679 896228 891351 951654
916106 475697 333812 483534 949917 907926 489574 948644 494664 908997 907480 931216 894757 925684 325146 492300 908220 492372 933276 478400 941065 947694 917063 329380 330293
950719 352664 475945 336919 950967 921906 899689 950832 474606 917959 944446 480309 890431 936812 496379 488069 326573 496691 489965 494789 474610 944981 479775 349613 895629
474533 921839 475826 484185 942058 915653 490335 894929 918705 915392 496212 912583 923072 489576 910021 948388 480731 890387 348171 482258 475195 470906 939577 910746 491095
487523 475801 895111 939034 890633 485842 904726 943707 482587 926138 933670 947107 478284 934243 905806 481426 493341 950101 936442 480090 918879 492840 948737 952532 326855
952482 486795 891098 922229 952513 925268 488583 495490 471775 495764 928792 478902 942490 902360 347259 909249 923475 471658 919431
